Organism: Neisseria gonorrhoeae FA 1090. Proteins placed by automatic annotation (unreviewed entries).

Sub-pathway: L-cysteine from L-serine
Step 1 of 2: serine O-acetyltransferase (EC 2.3.1.30). Genes: NGO_1423 (Q5F6X0)
  L-serine + acetyl-CoA = O-acetyl-L-serine + CoA [RHEA:24560]
Step 2 of 2: cysteine synthase (EC 2.5.1.47). Genes: NGO_0340 (Q5F9Q2)
  O-acetyl-L-serine + hydrogen sulfide = L-cysteine + acetate [RHEA:14829]

Pathway: L-cysteine biosynthesis (amino-acid biosynthesis) in Neisseria gonorrhoeae FA 1090.
